UMP biosynthesis via salvage pathway in Zhengella mangrovi

Class: Pyrimidine metabolism. Proteins placed by automatic annotation (unreviewed entries).

Sub-pathway: UMP from uracil
Step 1 of 1: uracil phosphoribosyltransferase (EC 2.4.2.9). Genes: upp (CSC94_02100, A0A2G1QTL8)
  UMP + diphosphate = 5-phospho-alpha-D-ribose 1-diphosphate + uracil [RHEA:13017]
